Organism: Aquabacterium olei. Proteins placed by automatic annotation (unreviewed entries).

Sub-pathway: glutathione from L-cysteine and L-glutamate
Step 1 of 2: glutamate--cysteine ligase (EC 6.3.2.2). Genes: gshA (DEH84_09980, A0A2U8FVU8)
  L-cysteine + L-glutamate + ATP = gamma-L-glutamyl-L-cysteine + ADP + phosphate + H(+) [RHEA:13285]
Step 2 of 2: glutathione synthase (EC 6.3.2.3). Genes: gshB (DEH84_13665, A0A2U8FVC5)
  gamma-L-glutamyl-L-cysteine + glycine + ATP = glutathione + ADP + phosphate + H(+) [RHEA:13557]

Pathway: glutathione biosynthesis (sulfur metabolism) in Aquabacterium olei.
